A KEGG organism pathway
Organism: Bordetella trematum (Prokaryotes > Bacteria > Betaproteobacteria > Bordetella)
The steps and any description are KEGG's general ones. This genome's genes are matched to them by orthology.
Only part of this genome's gene assignments is listed here.

## Reactions
* UDP-glucose => UDP-glucuronate. UDP-glucose + H2O + 2 NAD+ <=> UDP-glucuronate + 2 NADH + 2 H+ (R00286, EC 1.1.1.22). Catalysed by UDPglucose 6-dehydrogenase: rkpK (SAMEA390648701027).
* D-Glucuronolactone <=> D-Glucarate. D-Glucuronolactone + NAD+ + 2 H2O <=> D-Glucarate + NADH + H+ (R02957, EC 1.2.1.3). Catalysed by aldehyde dehydrogenase (NAD+): puuC (SAMEA390648701173).
* 2,5-Dioxopentanoate <=> 2-Oxoglutarate. 2,5-Dioxopentanoate + NADP+ + H2O <=> 2-Oxoglutarate + NADPH + H+ (R00264, EC 1.2.1.3). Catalysed by aldehyde dehydrogenase (NAD+): puuC.
* 5-Dehydro-4-deoxy-D-glucarate <=> 2-Hydroxy-3-oxopropanoate + Pyruvate. 5-Dehydro-4-deoxy-D-glucarate <=> Pyruvate + 2-Hydroxy-3-oxopropanoate (R02754, EC 4.1.2.20). Catalysed by 2-dehydro-3-deoxyglucarate aldolase: garL (SAMEA390648703648).
* 2-Hydroxy-3-oxopropanoate + Pyruvate <=> 2-Dehydro-3-deoxy-D-glucarate (R03277, EC 4.1.2.20). Catalysed by 2-dehydro-3-deoxyglucarate aldolase: garL.

Name of this pathway: Ascorbate and aldarate metabolism - Bordetella trematum
KEGG pathway btrm00053
Class: Metabolism > Carbohydrate metabolism
